Organism: Cenchrus purpureus
Source: MapMan bin assignment (PLAZA 5.0)

Genes assigned to this bin (1):
- GWHGAORA002655

MapMan bin: RNA processing > mRNA silencing > miRNA pathway > pri-miRNA-DCL1 association factor (DAWDLE)
Identifier: 16.9.2.2
Parent bin: RNA processing > mRNA silencing > miRNA pathway
